One subsystem of Trichuris-muris-Bay-2023-iTMU798 (StochasticBiology/MROs), a genome-scale metabolic model of Trichuris muris: 35 reactions and 29 genes.
The model file names no subsystems; reactions are grouped by the subsystem or pathway that their identifiers have in BiGG, VMH, KEGG or MetaCyc, so a group may be only a fragment of its pathway.

- ATP + L-serine + tRNA(Sec) -> AMP + diphosphate + H(+) + L-seryl-tRNA(Sec) in the cytosol. RHEA:42580 (EC 6.1.1.11), encoded by TMUE_3000014264 or TMUE_2000009317 or TMUE_3000011764.
- ATP + L-proline + tRNA(Pro) -> AMP + diphosphate + L-prolyl-tRNA(Pro) in the cytosol. RHEA:14305 (EC 6.1.1.15), encoded by TMUE_2000007967.
- ATP + L-tyrosine + tRNA(Tyr) -> AMP + diphosphate + H(+) + L-tyrosyl-tRNA(Tyr) in the cytosol. RHEA:10220 (EC 6.1.1.1), encoded by TMUE_3000011626 or TMUE_1000003844.
- ATP + L-valine + tRNA(Val) -> AMP + diphosphate + L-valyl-tRNA(Val) in the cytosol. RHEA:10704 (EC 6.1.1.9), encoded by TMUE_3000013277 or TMUE_3000011664.
- ATP + L-tyrosine + tRNA(Tyr) -> AMP + diphosphate + H(+) + L-tyrosyl-tRNA(Tyr) in the mitochondria. RHEA:10220 (EC 6.1.1.1), encoded by TMUE_3000011626 or TMUE_1000003844.
- ATP + L-methionine + tRNA(Met) -> AMP + L-methionyl-tRNA(Met) + diphosphate + H(+) in the cytosol. RHEA:13481 (EC 6.1.1.10), encoded by TMUE_2000007337.
- ATP + L-serine + tRNA(Ser) -> AMP + diphosphate + H(+) + L-seryl-tRNA(Ser) in the cytosol. RHEA:12292 (EC 6.1.1.11), encoded by TMUE_3000014264.
- ATP + L-serine + tRNA(Ser) -> AMP + diphosphate + H(+) + L-seryl-tRNA(Ser) in the mitochondria. RHEA:12292 (EC 6.1.1.11), encoded by TMUE_3000014264.
- ATP + L-aspartate + tRNA(Asp) -> AMP + diphosphate + L-aspartyl-tRNA(Asp) in the cytosol. RHEA:19649 (EC 6.1.1.12), encoded by TMUE_1000003707.
- ATP + L-aspartate + tRNA(Asp) -> AMP + diphosphate + L-aspartyl-tRNA(Asp) in the mitochondria. RHEA:19649 (EC 6.1.1.12), encoded by TMUE_3000010929.
- ATP + glycine + tRNA(Gly) -> AMP + diphosphate + glycyl-tRNA(Gly) in the cytosol. RHEA:16013 (EC 6.1.1.14), encoded by TMUE_2000006250.
- ATP + glycine + tRNA(Gly) -> AMP + diphosphate + glycyl-tRNA(Gly) in the mitochondria. RHEA:16013 (EC 6.1.1.14), encoded by TMUE_2000006250.
- ATP + L-proline + tRNA(Pro) -> AMP + diphosphate + L-prolyl-tRNA(Pro) in the mitochondria. RHEA:14305 (EC 6.1.1.15), encoded by TMUE_2000007967.
- ATP + L-cysteine + tRNA(Cys) -> AMP + diphosphate + L-cysteinyl-tRNA(Cys) in the cytosol. RHEA:17773 (EC 6.1.1.16), encoded by TMUE_3000012460.
- ATP + L-cysteine + tRNA(Cys) -> AMP + diphosphate + L-cysteinyl-tRNA(Cys) in the mitochondria. RHEA:17773 (EC 6.1.1.16), encoded by TMUE_3000012460.
- ATP + L-glutamate + tRNA(Gln) -> AMP + diphosphate + L-glutaminyl-tRNA(Gln) in the cytosol. RHEA:20121 (EC 6.1.1.18), encoded by TMUE_3000014850.
- H2O + ATP + L-glutamine + L-glutamyl-tRNA(Gln) <-> L-glutamate + ADP + phosphate + H(+) + L-glutaminyl-tRNA(Gln) in the mitochondria. RHEA:17521 (EC 6.3.5.7), encoded by TMUE_2000008205.
- ATP + L-asparagine + tRNA(Asn) -> AMP + diphosphate + H(+) + L-asparaginyl-tRNA(Asn) in the cytosol. RHEA:11180 (EC 6.1.1.22), encoded by TMUE_1000004597.
- ATP + L-asparagine + tRNA(Asn) -> AMP + diphosphate + H(+) + L-asparaginyl-tRNA(Asn) in the mitochondria. RHEA:11180 (EC 6.1.1.22), encoded by TMUE_2000007565.
- ATP + L-arginine + tRNA(Arg) -> AMP + diphosphate + L-arginyl-tRNA(Arg) in the cytosol. RHEA:20301 (EC 6.1.1.19), encoded by TMUE_2000006208.
- ATP + L-tryptophan + tRNA(Trp) -> AMP + diphosphate + H(+) + L-tryptophanyl-tRNA(Trp) in the cytosol. RHEA:24080 (EC 6.1.1.2), encoded by TMUE_2000007088.
- ATP + L-phenylalanine + tRNA(Phe) -> AMP + diphosphate + H(+) + L-phenylalanyl-tRNA(Phe) in the cytosol. RHEA:19413 (EC 6.1.1.20), encoded by TMUE_3000010840.
- ATP + L-phenylalanine + tRNA(Phe) -> AMP + diphosphate + H(+) + L-phenylalanyl-tRNA(Phe) in the mitochondria. RHEA:19413 (EC 6.1.1.20), encoded by TMUE_3000014402.
- ATP + L-histidine + tRNA(His) -> AMP + diphosphate + H(+) + L-histidyl-tRNA(His) in the cytosol. RHEA:17313 (EC 6.1.1.21), encoded by TMUE_2000007573.
- ATP + L-histidine + tRNA(His) -> AMP + diphosphate + H(+) + L-histidyl-tRNA(His) in the mitochondria. RHEA:17313 (EC 6.1.1.21), encoded by TMUE_2000007573.
- ATP + L-threonine + tRNA(Thr) -> AMP + diphosphate + H(+) + L-threonyl-tRNA(Thr) in the cytosol. RHEA:24624 (EC 6.1.1.3), encoded by TMUE_3000013727.
- ATP + L-threonine + tRNA(Thr) -> AMP + diphosphate + H(+) + L-threonyl-tRNA(Thr) in the mitochondria. RHEA:24624 (EC 6.1.1.3), encoded by TMUE_3000013727.
- ATP + L-leucine + tRNA(Leu) -> AMP + L-leucyl-tRNA(Leu) + diphosphate in the cytosol. RHEA:11688 (EC 6.1.1.4), encoded by TMUE_2000010451.
- ATP + L-leucine + tRNA(Leu) -> AMP + L-leucyl-tRNA(Leu) + diphosphate in the mitochondria. RHEA:11688 (EC 6.1.1.4), encoded by TMUE_1000003622.
- ATP + L-isoleucine + tRNA(Ile) -> AMP + diphosphate + L-isoleucyl-tRNA(Ile) in the cytosol. RHEA:11060 (EC 6.1.1.5), encoded by TMUE_3000014274.
- ATP + L-isoleucine + tRNA(Ile) -> AMP + diphosphate + L-isoleucyl-tRNA(Ile) in the mitochondria. RHEA:11060 (EC 6.1.1.5), encoded by TMUE_1000003660.
- ATP + L-lysine + tRNA(Lys) -> AMP + L-lysyl-tRNA(Lys) + diphosphate in the cytosol. RHEA:20792 (EC 6.1.1.6), encoded by TMUE_3000014117.
- ATP + L-lysine + tRNA(Lys) -> AMP + L-lysyl-tRNA(Lys) + diphosphate in the mitochondria. RHEA:20792 (EC 6.1.1.6), encoded by TMUE_3000014117.
- ATP + L-alanine + tRNA(Ala) -> AMP + L-alanyl-tRNA(Ala) + diphosphate in the cytosol. RHEA:12540 (EC 6.1.1.7), encoded by TMUE_1000005386.
- ATP + L-arginine + tRNA(Arg) -> AMP + diphosphate + L-arginyl-tRNA(Arg) in the mitochondria. RHEA:20301 (EC 6.1.1.19), encoded by TMUE_2000006208.

Subsystem: Aminoacyl-tRNA biosynthesis